Photobacterium_phosphoreum_S39_bc34__testmultiplegenomes.RAST.fbamodel (TheMEMOLab/SalmonMicrobialGenomeAtlas_SMGA): Lysine biosynthesis
Organism: Photobacterium phosphoreum
12 reactions and 10 genes.
The model file names no subsystems; reactions are grouped by the subsystem or pathway that their identifiers have in BiGG, VMH, KEGG or MetaCyc, so a group may be only a fragment of its pathway.

1. rxn03012 (rxn03012_c0), EC 3.5.99.-
   L-2-Amino-6-oxopimelate -> H2O + H+ + tetrahydrodipicolinate  (cytosol_0)
   Genes: unknown gene

2. Succinyl CoA 2 3 4 5 tetrahydropyridine 2 6 dicarboxylate N succinyltransferase (rxn03031_c0), EC 2.3.1.117
   H2O + Succinyl-CoA + tetrahydrodipicolinate -> CoA + N-Succinyl-L-2-amino-6-oxopimelate  (cytosol_0)
   Genes: Photobacterium_phosphoreum_S39_bc34__testmultiplegenomes.RAST.CDS.2385

3. N Succinyl L 2 6 diaminoheptanedioate 2 oxoglutarate amino transferase (rxn03087_c0), EC 2.6.1.17
   L-Glutamate + N-Succinyl-L-2-amino-6-oxopimelate -> N-Succinyl-L-2,6-diaminopimelate + 2-Oxoglutarate  (cytosol_0)
   Genes: unknown gene

4. N-Succinyl-LL-2,6-diaminoheptanedioate amidohydrolase (rxn01973_c0), EC 3.5.1.18
   H2O + N-Succinyl-L-2,6-diaminopimelate <-> Succinate + LL-2,6-Diaminopimelate  (cytosol_0)
   Genes: Photobacterium_phosphoreum_S39_bc34__testmultiplegenomes.RAST.CDS.2727 or Photobacterium_phosphoreum_S39_bc34__testmultiplegenomes.RAST.CDS.1166

5. LL-2,6-Diaminoheptanedioate 2-epimerase (rxn01974_c0), EC 5.1.1.7
   LL-2,6-Diaminopimelate <-> meso-2,6-Diaminopimelate  (cytosol_0)
   Genes: Photobacterium_phosphoreum_S39_bc34__testmultiplegenomes.RAST.CDS.1755

6. UDP N acetylmuramoyl L alanyl D glutamate L meso 2 6 diaminoheptanedioate gamma ligase ADP forming (rxn02011_c0), EC 6.3.2.13
   ATP + meso-2,6-Diaminopimelate + UDP-N-acetylmuramoyl-L-alanyl-D-glutamate -> ADP + Phosphate + H+ + UDP-N-acetylmuramoyl-L-alanyl-D-gamma-glutamyl-meso-2-6-diaminopimelate  (cytosol_0)
   Genes: Photobacterium_phosphoreum_S39_bc34__testmultiplegenomes.RAST.CDS.2206 or Photobacterium_phosphoreum_S39_bc34__testmultiplegenomes.RAST.CDS.2205

7. UDP N acetylmuramoyl L alanyl D glutamyl meso 2 6 diaminoheptanedioate D alanyl D alanine ligaseADP forming (rxn03164_c0), EC 6.3.2.10, 6.3.2.15
   ATP + Ala-Ala + UDP-N-acetylmuramoyl-L-alanyl-D-gamma-glutamyl-meso-2-6-diaminopimelate -> ADP + Phosphate + H+ + UDP-N-acetylmuramoyl-L-alanyl-D-glutamyl-6-carboxy-L-lysyl-D-alanyl- D-alanine  (cytosol_0)
   Genes: Photobacterium_phosphoreum_S39_bc34__testmultiplegenomes.RAST.CDS.2207

8. meso 2 6 diaminoheptanedioate carboxy lyase L lysine forming (rxn00313_c0), EC 4.1.1.20
   H+ + meso-2,6-Diaminopimelate -> CO2 + L-Lysine  (cytosol_0)
   Genes: Photobacterium_phosphoreum_S39_bc34__testmultiplegenomes.RAST.CDS.1756

9. 2,3,4,5-Tetrahydrodipicolinate:NADP+ oxidoreductase (rxn02929_c0), EC 1.3.1.26
   NADP + tetrahydrodipicolinate <-> NADPH + H+ + Dihydrodipicolinate  (cytosol_0)
   Genes: Photobacterium_phosphoreum_S39_bc34__testmultiplegenomes.RAST.CDS.1378

10. 2,3,4,5-tetrahydrodipicolinate:NADP+ 4-oxidoreductase (rxn39452_c0)
   H2O + NADP + tetrahydrodipicolinate <-> NADPH + H+ + (2S,4S)-4-Hydroxy-2,3,4,5-tetrahydrodipicolinate  (cytosol_0)
   Genes: Photobacterium_phosphoreum_S39_bc34__testmultiplegenomes.RAST.CDS.1378

11. L-aspartate-4-semialdehyde hydro-lyase [adding pyruvate and cyclizing; (2S,4S)-4-hydroxy-2,3,4,5-tetrahydrodipicolinate-forming] (rxn40037_c0), EC 4.3.3.7
   Pyruvate + L-Aspartate4-semialdehyde <-> H2O + H+ + (2S,4S)-4-Hydroxy-2,3,4,5-tetrahydrodipicolinate  (cytosol_0)
   Genes: Photobacterium_phosphoreum_S39_bc34__testmultiplegenomes.RAST.CDS.2480

12. 2,3,4,5-tetrahydrodipicolinate:NAD+ 4-oxidoreductase (rxn39451_c0), EC 1.17.1.8
   H2O + NAD + tetrahydrodipicolinate <-> NADH + H+ + (2S,4S)-4-Hydroxy-2,3,4,5-tetrahydrodipicolinate  (cytosol_0)
   Genes: Photobacterium_phosphoreum_S39_bc34__testmultiplegenomes.RAST.CDS.1378

Genes: Photobacterium_phosphoreum_S39_bc34__testmultiplegenomes.RAST.CDS.1755, Photobacterium_phosphoreum_S39_bc34__testmultiplegenomes.RAST.CDS.2206, Photobacterium_phosphoreum_S39_bc34__testmultiplegenomes.RAST.CDS.2205, Photobacterium_phosphoreum_S39_bc34__testmultiplegenomes.RAST.CDS.1756, Photobacterium_phosphoreum_S39_bc34__testmultiplegenomes.RAST.CDS.2207, Photobacterium_phosphoreum_S39_bc34__testmultiplegenomes.RAST.CDS.2385, Photobacterium_phosphoreum_S39_bc34__testmultiplegenomes.RAST.CDS.1378, Photobacterium_phosphoreum_S39_bc34__testmultiplegenomes.RAST.CDS.2727, Photobacterium_phosphoreum_S39_bc34__testmultiplegenomes.RAST.CDS.1166, Photobacterium_phosphoreum_S39_bc34__testmultiplegenomes.RAST.CDS.2480